Organism: Corynebacterium urogenitale. Proteins placed by automatic annotation (unreviewed entries).

Sub-pathway: UDP-N-acetyl-alpha-D-glucosamine from N-acetyl-alpha-D-glucosamine 1-phosphate
Step 1 of 1: UDP-N-acetylglucosamine diphosphorylase (EC 2.7.7.23); glucosamine-1-phosphate N-acetyltransferase (EC 2.3.1.157). Genes: glmU (CUROG_07505, A0A5J6ZDA1)
  N-acetyl-alpha-D-glucosamine 1-phosphate + UTP + H(+) = UDP-N-acetyl-alpha-D-glucosamine + diphosphate [RHEA:13509]
  alpha-D-glucosamine 1-phosphate + acetyl-CoA = N-acetyl-alpha-D-glucosamine 1-phosphate + CoA + H(+) [RHEA:13725]

Pathway: UDP-N-acetyl-alpha-D-glucosamine biosynthesis (nucleotide-sugar biosynthesis) in Corynebacterium urogenitale.
